Glycosylphosphatidylinositol-anchor biosynthesis in Stemphylium lycopersici

Class: Glycolipid biosynthesis. Proteins placed by automatic annotation (unreviewed entries).

Member: lycopene beta-cyclase (EC 5.5.1.19). Genes: DDE83_007366 (A0A364MWD4)
  gamma-carotene = all-trans-beta-carotene [RHEA:32239]
  all-trans-lycopene = gamma-carotene [RHEA:32219]
Other members. Genes: DDE83_008659 (A0A364MT46), DDE83_008578 (A0A364MT95), DDE83_006752 (A0A364MXX2), DDE83_006731 (A0A364MYW9), DDE83_004805 (A0A364N3F4), DDE83_004343 (A0A364N4X7), DDE83_004141 (A0A364N580), DDE83_003369 (A0A364N7D6), DDE83_002905 (A0A364N8Y5), DDE83_002298 (A0A364NAJ1), DDE83_001256 (A0A364NDY8), DDE83_000170 (A0A364NHM1)
